Ligand: CG10359
Organism: Drosophila melanogaster

Receptors in cell-cell communication lists:
- Ptp10D (Tyrosine-protein phosphatase 10D): listed by FlyPhoneDB2; other; moderate rank; prediction
- mew (Integrin alpha-PS1): listed by FlyPhoneDB2; other; moderate rank; prediction
- mys (Integrin beta-PS): listed by FlyPhoneDB2; other; moderate rank; prediction